Lipoprotein biosynthesis (N-acyl transfer) in Rhizobacter koreensis

Class: Protein modification. Proteins placed by automatic annotation (unreviewed entries).

Member: apolipoprotein N-acyltransferase (EC 2.3.1.269). Genes: lnt (HQN59_21885, A0A7Y6NS96), lnt (HQN59_12075, A0A7Y6TWU0)
  N-terminal S-1,2-diacyl-sn-glyceryl-L-cysteinyl-[lipoprotein] + a glycerophospholipid = N-acyl-S-1,2-diacyl-sn-glyceryl-L-cysteinyl-[lipoprotein] + a 2-acyl-sn-glycero-3-phospholipid + H(+) [RHEA:48228]
